Regulon: Sphfalx0095s0063 targets (part 2 of 5)
Species: Sphagnum fallax
Database: PlantRegMap
Method: promoter scan with the factor's binding motif, no further support

Genes with the motif in their promoter, continued:
Sphfalx0013s0228, Sphfalx0013s0229, Sphfalx0013s0230, Sphfalx0013s0231, Sphfalx0013s0232, Sphfalx0013s0233, Sphfalx0013s0235, Sphfalx0013s0236, Sphfalx0013s0241, Sphfalx0013s0242, Sphfalx0013s0243, Sphfalx0013s0244, Sphfalx0013s0248, Sphfalx0013s0249, Sphfalx0013s0251, Sphfalx0013s0252, Sphfalx0013s0262, Sphfalx0013s0264, Sphfalx0013s0270, Sphfalx0013s0271, Sphfalx0013s0272, Sphfalx0013s0275, Sphfalx0013s0276, Sphfalx0013s0286, Sphfalx0013s0289,
Sphfalx0014s0001, Sphfalx0014s0004, Sphfalx0014s0008, Sphfalx0014s0014, Sphfalx0014s0015, Sphfalx0014s0027, Sphfalx0014s0028, Sphfalx0014s0031, Sphfalx0014s0033, Sphfalx0014s0035, Sphfalx0014s0040, Sphfalx0014s0046, Sphfalx0014s0047, Sphfalx0014s0048, Sphfalx0014s0049, Sphfalx0014s0050, Sphfalx0014s0058, Sphfalx0014s0059, Sphfalx0014s0061, Sphfalx0014s0065, Sphfalx0014s0066, Sphfalx0014s0069, Sphfalx0014s0074, Sphfalx0014s0076, Sphfalx0014s0083,
Sphfalx0014s0084, Sphfalx0014s0086, Sphfalx0014s0095, Sphfalx0014s0096, Sphfalx0014s0102, Sphfalx0014s0103, Sphfalx0014s0107, Sphfalx0014s0109, Sphfalx0014s0111, Sphfalx0014s0112, Sphfalx0014s0113, Sphfalx0014s0117, Sphfalx0014s0118, Sphfalx0014s0121, Sphfalx0014s0123, Sphfalx0014s0128, Sphfalx0014s0134, Sphfalx0014s0135, Sphfalx0014s0158, Sphfalx0014s0162, Sphfalx0014s0165, Sphfalx0014s0170, Sphfalx0014s0171, Sphfalx0014s0174, Sphfalx0014s0175,
Sphfalx0014s0181, Sphfalx0014s0182, Sphfalx0014s0187, Sphfalx0014s0190, Sphfalx0014s0193, Sphfalx0014s0200, Sphfalx0014s0201, Sphfalx0014s0202, Sphfalx0014s0204, Sphfalx0014s0205, Sphfalx0014s0207, Sphfalx0014s0211, Sphfalx0014s0212, Sphfalx0014s0213, Sphfalx0014s0216, Sphfalx0014s0222, Sphfalx0014s0223, Sphfalx0014s0226, Sphfalx0014s0227, Sphfalx0014s0229, Sphfalx0014s0231, Sphfalx0014s0232, Sphfalx0014s0235, Sphfalx0014s0239, Sphfalx0014s0247,
Sphfalx0014s0249, Sphfalx0014s0250, Sphfalx0014s0251, Sphfalx0014s0253, Sphfalx0014s0254, Sphfalx0014s0255, Sphfalx0014s0258, Sphfalx0014s0260, Sphfalx0014s0261, Sphfalx0014s0263, Sphfalx0014s0264, Sphfalx0014s0266, Sphfalx0014s0267, Sphfalx0014s0269, Sphfalx0015s0003, Sphfalx0015s0012, Sphfalx0015s0022, Sphfalx0015s0023, Sphfalx0015s0029, Sphfalx0015s0034, Sphfalx0015s0036, Sphfalx0015s0038, Sphfalx0015s0039, Sphfalx0015s0040, Sphfalx0015s0064,
Sphfalx0015s0067, Sphfalx0015s0069, Sphfalx0015s0070, Sphfalx0015s0078, Sphfalx0015s0079, Sphfalx0015s0085, Sphfalx0015s0087, Sphfalx0015s0089, Sphfalx0015s0090, Sphfalx0015s0091, Sphfalx0015s0092, Sphfalx0015s0095, Sphfalx0015s0097, Sphfalx0015s0103, Sphfalx0015s0104, Sphfalx0015s0109, Sphfalx0015s0117, Sphfalx0015s0120, Sphfalx0015s0133, Sphfalx0015s0135, Sphfalx0015s0138, Sphfalx0015s0140, Sphfalx0015s0141, Sphfalx0015s0144, Sphfalx0015s0145,
Sphfalx0015s0146, Sphfalx0015s0147, Sphfalx0015s0148, Sphfalx0015s0161, Sphfalx0015s0168, Sphfalx0015s0170, Sphfalx0015s0171, Sphfalx0015s0179, Sphfalx0015s0185, Sphfalx0015s0186, Sphfalx0015s0197, Sphfalx0015s0200, Sphfalx0015s0202, Sphfalx0015s0203, Sphfalx0015s0204, Sphfalx0015s0205, Sphfalx0015s0212, Sphfalx0015s0214, Sphfalx0015s0217, Sphfalx0015s0219, Sphfalx0015s0221, Sphfalx0015s0231, Sphfalx0015s0232, Sphfalx0015s0234, Sphfalx0015s0241,
Sphfalx0015s0244, Sphfalx0015s0247, Sphfalx0015s0248, Sphfalx0015s0250, Sphfalx0015s0251, Sphfalx0015s0256, Sphfalx0015s0258, Sphfalx0015s0260, Sphfalx0015s0262, Sphfalx0015s0264, Sphfalx0015s0265, Sphfalx0015s0266, Sphfalx0015s0268, Sphfalx0015s0272, Sphfalx0016s0007, Sphfalx0016s0008, Sphfalx0016s0009, Sphfalx0016s0021, Sphfalx0016s0024, Sphfalx0016s0026, Sphfalx0016s0027, Sphfalx0016s0029, Sphfalx0016s0030, Sphfalx0016s0031, Sphfalx0016s0033,
Sphfalx0016s0036, Sphfalx0016s0046, Sphfalx0016s0048, Sphfalx0016s0050, Sphfalx0016s0058, Sphfalx0016s0067, Sphfalx0016s0068, Sphfalx0016s0069, Sphfalx0016s0071, Sphfalx0016s0074, Sphfalx0016s0084, Sphfalx0016s0085, Sphfalx0016s0094, Sphfalx0016s0097, Sphfalx0016s0100, Sphfalx0016s0103, Sphfalx0016s0105, Sphfalx0016s0106, Sphfalx0016s0109, Sphfalx0016s0110, Sphfalx0016s0111, Sphfalx0016s0115, Sphfalx0016s0119, Sphfalx0016s0120, Sphfalx0016s0123,
Sphfalx0016s0124, Sphfalx0016s0125, Sphfalx0016s0126, Sphfalx0016s0129, Sphfalx0016s0130, Sphfalx0016s0134, Sphfalx0016s0135, Sphfalx0016s0136, Sphfalx0016s0140, Sphfalx0016s0148, Sphfalx0016s0149, Sphfalx0016s0150, Sphfalx0016s0157, Sphfalx0016s0160, Sphfalx0016s0161, Sphfalx0016s0162, Sphfalx0016s0163, Sphfalx0016s0164, Sphfalx0016s0166, Sphfalx0016s0171, Sphfalx0016s0174, Sphfalx0016s0176, Sphfalx0016s0177, Sphfalx0016s0179, Sphfalx0016s0183,
Sphfalx0016s0190, Sphfalx0016s0193, Sphfalx0016s0196, Sphfalx0016s0200, Sphfalx0016s0201, Sphfalx0016s0203, Sphfalx0016s0207, Sphfalx0016s0223, Sphfalx0016s0224, Sphfalx0016s0226, Sphfalx0016s0228, Sphfalx0016s0230, Sphfalx0016s0233, Sphfalx0016s0238, Sphfalx0016s0248, Sphfalx0016s0249, Sphfalx0016s0258, Sphfalx0016s0260, Sphfalx0016s0261, Sphfalx0016s0262, Sphfalx0016s0267, Sphfalx0016s0268, Sphfalx0016s0270, Sphfalx0016s0271, Sphfalx0017s0007,
Sphfalx0017s0012, Sphfalx0017s0013, Sphfalx0017s0019, Sphfalx0017s0022, Sphfalx0017s0023, Sphfalx0017s0024, Sphfalx0017s0028, Sphfalx0017s0034, Sphfalx0017s0038, Sphfalx0017s0041, Sphfalx0017s0042, Sphfalx0017s0043, Sphfalx0017s0044, Sphfalx0017s0051, Sphfalx0017s0067, Sphfalx0017s0068, Sphfalx0017s0075, Sphfalx0017s0080, Sphfalx0017s0082, Sphfalx0017s0085, Sphfalx0017s0086, Sphfalx0017s0092, Sphfalx0017s0098, Sphfalx0017s0106, Sphfalx0017s0107,
Sphfalx0017s0108, Sphfalx0017s0113, Sphfalx0017s0114, Sphfalx0017s0116, Sphfalx0017s0129, Sphfalx0017s0139, Sphfalx0017s0141, Sphfalx0017s0143, Sphfalx0017s0151, Sphfalx0017s0160, Sphfalx0017s0161, Sphfalx0017s0162, Sphfalx0017s0167, Sphfalx0017s0168, Sphfalx0017s0169, Sphfalx0017s0175, Sphfalx0017s0176, Sphfalx0017s0179, Sphfalx0017s0193, Sphfalx0017s0198, Sphfalx0017s0203, Sphfalx0017s0207, Sphfalx0017s0209, Sphfalx0017s0210, Sphfalx0017s0215,
Sphfalx0017s0217, Sphfalx0018s0006, Sphfalx0018s0007, Sphfalx0018s0018, Sphfalx0018s0021, Sphfalx0018s0025, Sphfalx0018s0032, Sphfalx0018s0033, Sphfalx0018s0035, Sphfalx0018s0039, Sphfalx0018s0042, Sphfalx0018s0046, Sphfalx0018s0047, Sphfalx0018s0048, Sphfalx0018s0049, Sphfalx0018s0050, Sphfalx0018s0051, Sphfalx0018s0052, Sphfalx0018s0054, Sphfalx0018s0062, Sphfalx0018s0064, Sphfalx0018s0067, Sphfalx0018s0070, Sphfalx0018s0077, Sphfalx0018s0082,
Sphfalx0018s0085, Sphfalx0018s0087, Sphfalx0018s0090, Sphfalx0018s0091, Sphfalx0018s0092, Sphfalx0018s0097, Sphfalx0018s0099, Sphfalx0018s0102, Sphfalx0018s0106, Sphfalx0018s0112, Sphfalx0018s0116, Sphfalx0018s0118, Sphfalx0018s0123, Sphfalx0018s0125, Sphfalx0018s0130, Sphfalx0018s0131, Sphfalx0018s0132, Sphfalx0018s0136, Sphfalx0018s0139, Sphfalx0018s0150, Sphfalx0018s0152, Sphfalx0018s0153, Sphfalx0018s0154, Sphfalx0018s0155, Sphfalx0018s0156,
Sphfalx0018s0160, Sphfalx0018s0162, Sphfalx0018s0168, Sphfalx0018s0172, Sphfalx0018s0173, Sphfalx0018s0174, Sphfalx0018s0183, Sphfalx0018s0185, Sphfalx0018s0187, Sphfalx0018s0190, Sphfalx0018s0191, Sphfalx0018s0192, Sphfalx0018s0193, Sphfalx0018s0194, Sphfalx0018s0195, Sphfalx0018s0196, Sphfalx0018s0199, Sphfalx0018s0200, Sphfalx0018s0202, Sphfalx0018s0204, Sphfalx0018s0207, Sphfalx0018s0211, Sphfalx0018s0214, Sphfalx0018s0218, Sphfalx0018s0223,
Sphfalx0018s0224, Sphfalx0018s0225, Sphfalx0018s0227, Sphfalx0018s0228, Sphfalx0018s0229, Sphfalx0018s0231, Sphfalx0018s0232, Sphfalx0018s0235, Sphfalx0018s0242, Sphfalx0018s0247, Sphfalx0018s0251, Sphfalx0019s0002, Sphfalx0019s0003, Sphfalx0019s0011, Sphfalx0019s0024, Sphfalx0019s0025, Sphfalx0019s0026, Sphfalx0019s0047, Sphfalx0019s0050, Sphfalx0019s0053, Sphfalx0019s0055, Sphfalx0019s0058, Sphfalx0019s0059, Sphfalx0019s0060, Sphfalx0019s0062,
Sphfalx0019s0086, Sphfalx0019s0092, Sphfalx0019s0093, Sphfalx0019s0095, Sphfalx0019s0096, Sphfalx0019s0099, Sphfalx0019s0100, Sphfalx0019s0101, Sphfalx0019s0102, Sphfalx0019s0103, Sphfalx0019s0106, Sphfalx0019s0111, Sphfalx0019s0115, Sphfalx0019s0120, Sphfalx0019s0123, Sphfalx0019s0126, Sphfalx0019s0133, Sphfalx0019s0138, Sphfalx0019s0140, Sphfalx0019s0149, Sphfalx0019s0155, Sphfalx0019s0162, Sphfalx0019s0167, Sphfalx0019s0175, Sphfalx0019s0180,
Sphfalx0019s0183, Sphfalx0019s0187, Sphfalx0019s0188, Sphfalx0019s0190, Sphfalx0019s0193, Sphfalx0019s0196, Sphfalx0019s0204, Sphfalx0019s0205, Sphfalx0019s0213, Sphfalx0020s0002, Sphfalx0020s0007, Sphfalx0020s0009, Sphfalx0020s0010, Sphfalx0020s0011, Sphfalx0020s0016, Sphfalx0020s0017, Sphfalx0020s0019, Sphfalx0020s0028, Sphfalx0020s0029, Sphfalx0020s0037, Sphfalx0020s0038, Sphfalx0020s0040, Sphfalx0020s0046, Sphfalx0020s0047, Sphfalx0020s0048,
Sphfalx0020s0049, Sphfalx0020s0050, Sphfalx0020s0053, Sphfalx0020s0055, Sphfalx0020s0059, Sphfalx0020s0061, Sphfalx0020s0065, Sphfalx0020s0071, Sphfalx0020s0072, Sphfalx0020s0074, Sphfalx0020s0076, Sphfalx0020s0081, Sphfalx0020s0083, Sphfalx0020s0084, Sphfalx0020s0085, Sphfalx0020s0089, Sphfalx0020s0091, Sphfalx0020s0092, Sphfalx0020s0095, Sphfalx0020s0097, Sphfalx0020s0098, Sphfalx0020s0099, Sphfalx0020s0106, Sphfalx0020s0107, Sphfalx0020s0109,
Sphfalx0020s0112, Sphfalx0020s0113, Sphfalx0020s0115, Sphfalx0020s0118, Sphfalx0020s0123, Sphfalx0020s0126, Sphfalx0020s0135, Sphfalx0020s0140, Sphfalx0020s0142, Sphfalx0020s0145, Sphfalx0020s0147, Sphfalx0020s0148, Sphfalx0020s0152, Sphfalx0020s0155, Sphfalx0020s0156, Sphfalx0020s0157, Sphfalx0020s0158, Sphfalx0020s0159, Sphfalx0020s0167, Sphfalx0020s0168, Sphfalx0020s0169, Sphfalx0020s0176, Sphfalx0020s0177, Sphfalx0020s0184, Sphfalx0020s0195,
Sphfalx0020s0215, Sphfalx0020s0216, Sphfalx0020s0221, Sphfalx0020s0222, Sphfalx0020s0228, Sphfalx0020s0229, Sphfalx0020s0240, Sphfalx0020s0242, Sphfalx0020s0245, Sphfalx0020s0247, Sphfalx0020s0248, Sphfalx0020s0250, Sphfalx0020s0256, Sphfalx0021s0007, Sphfalx0021s0009, Sphfalx0021s0022, Sphfalx0021s0023, Sphfalx0021s0029, Sphfalx0021s0032, Sphfalx0021s0033, Sphfalx0021s0040, Sphfalx0021s0046, Sphfalx0021s0047, Sphfalx0021s0050, Sphfalx0021s0054,
Sphfalx0021s0055, Sphfalx0021s0056, Sphfalx0021s0060, Sphfalx0021s0064, Sphfalx0021s0068, Sphfalx0021s0072, Sphfalx0021s0073, Sphfalx0021s0074, Sphfalx0021s0075, Sphfalx0021s0076, Sphfalx0021s0080, Sphfalx0021s0082, Sphfalx0021s0084, Sphfalx0021s0090, Sphfalx0021s0092, Sphfalx0021s0093, Sphfalx0021s0106, Sphfalx0021s0117, Sphfalx0021s0118, Sphfalx0021s0119, Sphfalx0021s0128, Sphfalx0021s0129, Sphfalx0021s0130, Sphfalx0021s0131, Sphfalx0021s0134,
Sphfalx0021s0139, Sphfalx0021s0154, Sphfalx0021s0157, Sphfalx0021s0172, Sphfalx0021s0178, Sphfalx0021s0179, Sphfalx0021s0180, Sphfalx0021s0186, Sphfalx0021s0190, Sphfalx0021s0191, Sphfalx0022s0003, Sphfalx0022s0004, Sphfalx0022s0013, Sphfalx0022s0014, Sphfalx0022s0017, Sphfalx0022s0023, Sphfalx0022s0025, Sphfalx0022s0027, Sphfalx0022s0028, Sphfalx0022s0029, Sphfalx0022s0031, Sphfalx0022s0052, Sphfalx0022s0053, Sphfalx0022s0054, Sphfalx0022s0055,
Sphfalx0022s0059, Sphfalx0022s0060, Sphfalx0022s0062, Sphfalx0022s0065, Sphfalx0022s0067, Sphfalx0022s0068, Sphfalx0022s0070, Sphfalx0022s0073, Sphfalx0022s0075, Sphfalx0022s0080, Sphfalx0022s0090, Sphfalx0022s0096, Sphfalx0022s0104, Sphfalx0022s0107, Sphfalx0022s0110, Sphfalx0022s0112, Sphfalx0022s0113, Sphfalx0022s0114, Sphfalx0022s0115, Sphfalx0022s0116, Sphfalx0022s0117, Sphfalx0022s0119, Sphfalx0022s0120, Sphfalx0022s0124, Sphfalx0022s0126,
Sphfalx0022s0128, Sphfalx0022s0129, Sphfalx0022s0132, Sphfalx0022s0141, Sphfalx0022s0143, Sphfalx0022s0158, Sphfalx0022s0175, Sphfalx0022s0177, Sphfalx0022s0179, Sphfalx0022s0181, Sphfalx0022s0182, Sphfalx0022s0199, Sphfalx0022s0200, Sphfalx0023s0002, Sphfalx0023s0012, Sphfalx0023s0014, Sphfalx0023s0015, Sphfalx0023s0016, Sphfalx0023s0017, Sphfalx0023s0018, Sphfalx0023s0024, Sphfalx0023s0027, Sphfalx0023s0031, Sphfalx0023s0032, Sphfalx0023s0033,
Sphfalx0023s0035, Sphfalx0023s0036, Sphfalx0023s0037, Sphfalx0023s0038, Sphfalx0023s0051, Sphfalx0023s0056, Sphfalx0023s0057, Sphfalx0023s0062, Sphfalx0023s0068, Sphfalx0023s0069, Sphfalx0023s0070, Sphfalx0023s0072, Sphfalx0023s0077, Sphfalx0023s0078, Sphfalx0023s0079, Sphfalx0023s0082, Sphfalx0023s0084, Sphfalx0023s0090, Sphfalx0023s0091, Sphfalx0023s0092, Sphfalx0023s0096, Sphfalx0023s0100, Sphfalx0023s0101, Sphfalx0023s0105, Sphfalx0023s0107,
Sphfalx0023s0113, Sphfalx0023s0127, Sphfalx0023s0129, Sphfalx0023s0131, Sphfalx0023s0132, Sphfalx0023s0134, Sphfalx0023s0138, Sphfalx0023s0142, Sphfalx0023s0144, Sphfalx0023s0146, Sphfalx0023s0147, Sphfalx0023s0152, Sphfalx0023s0155, Sphfalx0023s0156, Sphfalx0023s0158, Sphfalx0023s0162, Sphfalx0023s0163, Sphfalx0023s0165, Sphfalx0023s0168, Sphfalx0023s0169, Sphfalx0023s0172, Sphfalx0023s0173, Sphfalx0023s0176, Sphfalx0023s0179, Sphfalx0023s0191,
Sphfalx0023s0193, Sphfalx0024s0003, Sphfalx0024s0006, Sphfalx0024s0009, Sphfalx0024s0010, Sphfalx0024s0012, Sphfalx0024s0013, Sphfalx0024s0014, Sphfalx0024s0016, Sphfalx0024s0017, Sphfalx0024s0023, Sphfalx0024s0029, Sphfalx0024s0033, Sphfalx0024s0037, Sphfalx0024s0048, Sphfalx0024s0049, Sphfalx0024s0051, Sphfalx0024s0053, Sphfalx0024s0054, Sphfalx0024s0056, Sphfalx0024s0057, Sphfalx0024s0059, Sphfalx0024s0060, Sphfalx0024s0061, Sphfalx0024s0066,
Sphfalx0024s0069, Sphfalx0024s0070, Sphfalx0024s0074, Sphfalx0024s0085, Sphfalx0024s0092, Sphfalx0024s0098, Sphfalx0024s0099, Sphfalx0024s0100, Sphfalx0024s0105, Sphfalx0024s0107, Sphfalx0024s0109, Sphfalx0024s0111, Sphfalx0024s0113, Sphfalx0024s0116, Sphfalx0024s0119, Sphfalx0024s0120, Sphfalx0024s0123, Sphfalx0024s0126, Sphfalx0024s0129, Sphfalx0024s0130, Sphfalx0024s0139, Sphfalx0024s0140, Sphfalx0024s0145, Sphfalx0024s0148, Sphfalx0024s0151,
Sphfalx0024s0152, Sphfalx0024s0154, Sphfalx0024s0157, Sphfalx0024s0159, Sphfalx0024s0168, Sphfalx0024s0172, Sphfalx0024s0173, Sphfalx0024s0178, Sphfalx0024s0181, Sphfalx0024s0182, Sphfalx0024s0184, Sphfalx0025s0001, Sphfalx0025s0002, Sphfalx0025s0007, Sphfalx0025s0008, Sphfalx0025s0010, Sphfalx0025s0011, Sphfalx0025s0016, Sphfalx0025s0017, Sphfalx0025s0018, Sphfalx0025s0019, Sphfalx0025s0020, Sphfalx0025s0022, Sphfalx0025s0025, Sphfalx0025s0030,
Sphfalx0025s0031, Sphfalx0025s0032, Sphfalx0025s0033, Sphfalx0025s0034, Sphfalx0025s0037, Sphfalx0025s0040, Sphfalx0025s0045, Sphfalx0025s0046, Sphfalx0025s0048, Sphfalx0025s0052, Sphfalx0025s0053, Sphfalx0025s0054, Sphfalx0025s0057, Sphfalx0025s0059, Sphfalx0025s0060, Sphfalx0025s0061, Sphfalx0025s0064, Sphfalx0025s0078, Sphfalx0025s0086, Sphfalx0025s0088, Sphfalx0025s0092, Sphfalx0025s0094, Sphfalx0025s0096, Sphfalx0025s0100, Sphfalx0025s0102,
Sphfalx0025s0103, Sphfalx0025s0109, Sphfalx0025s0113, Sphfalx0025s0115, Sphfalx0025s0118, Sphfalx0025s0126, Sphfalx0025s0130, Sphfalx0025s0131, Sphfalx0025s0132, Sphfalx0025s0135, Sphfalx0025s0136, Sphfalx0025s0137, Sphfalx0025s0139, Sphfalx0025s0141, Sphfalx0025s0142, Sphfalx0025s0148, Sphfalx0025s0154, Sphfalx0025s0156, Sphfalx0025s0162, Sphfalx0025s0168, Sphfalx0025s0174, Sphfalx0025s0178, Sphfalx0025s0183, Sphfalx0025s0186, Sphfalx0025s0192,
Sphfalx0026s0004, Sphfalx0026s0006, Sphfalx0026s0008, Sphfalx0026s0010, Sphfalx0026s0012, Sphfalx0026s0017, Sphfalx0026s0019, Sphfalx0026s0025, Sphfalx0026s0029, Sphfalx0026s0035, Sphfalx0026s0039, Sphfalx0026s0043, Sphfalx0026s0044, Sphfalx0026s0046, Sphfalx0026s0053, Sphfalx0026s0057, Sphfalx0026s0066, Sphfalx0026s0068, Sphfalx0026s0074, Sphfalx0026s0076, Sphfalx0026s0084, Sphfalx0026s0092, Sphfalx0026s0096, Sphfalx0026s0098, Sphfalx0026s0105,
Sphfalx0026s0106, Sphfalx0026s0107, Sphfalx0026s0108, Sphfalx0026s0109, Sphfalx0026s0110, Sphfalx0026s0116, Sphfalx0026s0118, Sphfalx0026s0119, Sphfalx0026s0121, Sphfalx0026s0122, Sphfalx0026s0123, Sphfalx0026s0124, Sphfalx0026s0125, Sphfalx0026s0128, Sphfalx0026s0129, Sphfalx0026s0134, Sphfalx0026s0135, Sphfalx0026s0136, Sphfalx0026s0137, Sphfalx0026s0142, Sphfalx0026s0145, Sphfalx0026s0149, Sphfalx0026s0151, Sphfalx0026s0152, Sphfalx0026s0156,
Sphfalx0026s0162, Sphfalx0026s0165, Sphfalx0026s0169, Sphfalx0026s0170, Sphfalx0026s0171, Sphfalx0026s0178, Sphfalx0026s0181, Sphfalx0026s0182, Sphfalx0026s0183, Sphfalx0026s0188, Sphfalx0026s0190, Sphfalx0026s0191, Sphfalx0026s0192, Sphfalx0026s0193, Sphfalx0026s0194, Sphfalx0026s0195, Sphfalx0026s0204, Sphfalx0027s0002, Sphfalx0027s0010, Sphfalx0027s0012, Sphfalx0027s0015, Sphfalx0027s0022, Sphfalx0027s0033, Sphfalx0027s0036, Sphfalx0027s0038,
Sphfalx0027s0041, Sphfalx0027s0042, Sphfalx0027s0043, Sphfalx0027s0045, Sphfalx0027s0052, Sphfalx0027s0054, Sphfalx0027s0062, Sphfalx0027s0065, Sphfalx0027s0066, Sphfalx0027s0068, Sphfalx0027s0069, Sphfalx0027s0073, Sphfalx0027s0077, Sphfalx0027s0081, Sphfalx0027s0084, Sphfalx0027s0086, Sphfalx0027s0087, Sphfalx0027s0090, Sphfalx0027s0096, Sphfalx0027s0097, Sphfalx0027s0102, Sphfalx0027s0103, Sphfalx0027s0104, Sphfalx0027s0109, Sphfalx0027s0111,
Sphfalx0027s0117, Sphfalx0027s0118, Sphfalx0027s0124, Sphfalx0027s0136, Sphfalx0027s0143, Sphfalx0027s0154, Sphfalx0027s0159, Sphfalx0027s0160, Sphfalx0027s0161, Sphfalx0027s0162, Sphfalx0027s0170, Sphfalx0027s0177, Sphfalx0027s0179, Sphfalx0027s0181, Sphfalx0027s0182, Sphfalx0027s0184, Sphfalx0027s0185, Sphfalx0027s0190, Sphfalx0027s0194, Sphfalx0027s0195, Sphfalx0027s0202, Sphfalx0027s0203, Sphfalx0028s0010, Sphfalx0028s0013, Sphfalx0028s0015,
Sphfalx0028s0022, Sphfalx0028s0024, Sphfalx0028s0025, Sphfalx0028s0026, Sphfalx0028s0030, Sphfalx0028s0034, Sphfalx0028s0037, Sphfalx0028s0045, Sphfalx0028s0046, Sphfalx0028s0049, Sphfalx0028s0051, Sphfalx0028s0060, Sphfalx0028s0061, Sphfalx0028s0064, Sphfalx0028s0065, Sphfalx0028s0073, Sphfalx0028s0074, Sphfalx0028s0081, Sphfalx0028s0092, Sphfalx0028s0095, Sphfalx0028s0096, Sphfalx0028s0098, Sphfalx0028s0114, Sphfalx0028s0115, Sphfalx0028s0116,
Sphfalx0028s0118, Sphfalx0028s0119, Sphfalx0028s0122, Sphfalx0028s0123, Sphfalx0028s0124, Sphfalx0028s0127, Sphfalx0028s0128, Sphfalx0028s0132, Sphfalx0028s0136, Sphfalx0028s0140, Sphfalx0028s0141, Sphfalx0028s0142, Sphfalx0028s0146, Sphfalx0028s0148, Sphfalx0028s0154, Sphfalx0028s0155, Sphfalx0028s0157, Sphfalx0028s0158, Sphfalx0028s0159, Sphfalx0028s0162, Sphfalx0028s0163, Sphfalx0028s0164, Sphfalx0028s0168, Sphfalx0028s0180, Sphfalx0028s0182,
Sphfalx0028s0187, Sphfalx0028s0195, Sphfalx0028s0196, Sphfalx0029s0002, Sphfalx0029s0003, Sphfalx0029s0004, Sphfalx0029s0009, Sphfalx0029s0024, Sphfalx0029s0025, Sphfalx0029s0026, Sphfalx0029s0028, Sphfalx0029s0029, Sphfalx0029s0030, Sphfalx0029s0031, Sphfalx0029s0033, Sphfalx0029s0038, Sphfalx0029s0039, Sphfalx0029s0042, Sphfalx0029s0044, Sphfalx0029s0045, Sphfalx0029s0046, Sphfalx0029s0047, Sphfalx0029s0048, Sphfalx0029s0052, Sphfalx0029s0054,
Sphfalx0029s0055, Sphfalx0029s0062, Sphfalx0029s0076, Sphfalx0029s0079, Sphfalx0029s0082, Sphfalx0029s0083, Sphfalx0029s0084, Sphfalx0029s0086, Sphfalx0029s0093, Sphfalx0029s0094, Sphfalx0029s0100, Sphfalx0029s0112, Sphfalx0029s0120, Sphfalx0029s0126, Sphfalx0029s0127, Sphfalx0029s0142, Sphfalx0029s0146, Sphfalx0029s0147, Sphfalx0029s0154, Sphfalx0029s0158, Sphfalx0029s0168, Sphfalx0029s0169, Sphfalx0029s0170, Sphfalx0029s0176, Sphfalx0029s0179,
Sphfalx0029s0183, Sphfalx0029s0188, Sphfalx0029s0190, Sphfalx0029s0193, Sphfalx0029s0194, Sphfalx0029s0195, Sphfalx0029s0199, Sphfalx0029s0201, Sphfalx0029s0202, Sphfalx0030s0002, Sphfalx0030s0006, Sphfalx0030s0016, Sphfalx0030s0019, Sphfalx0030s0020, Sphfalx0030s0031, Sphfalx0030s0032, Sphfalx0030s0035, Sphfalx0030s0038, Sphfalx0030s0048, Sphfalx0030s0055, Sphfalx0030s0058, Sphfalx0030s0070, Sphfalx0030s0083, Sphfalx0030s0085, Sphfalx0030s0089,
Sphfalx0030s0090, Sphfalx0030s0095, Sphfalx0030s0101, Sphfalx0030s0107, Sphfalx0030s0108, Sphfalx0030s0109, Sphfalx0030s0112, Sphfalx0030s0113, Sphfalx0030s0116, Sphfalx0030s0122, Sphfalx0030s0126, Sphfalx0030s0133, Sphfalx0030s0148, Sphfalx0030s0154, Sphfalx0030s0157, Sphfalx0030s0158, Sphfalx0030s0163, Sphfalx0030s0167, Sphfalx0030s0169, Sphfalx0030s0174, Sphfalx0030s0177, Sphfalx0030s0179, Sphfalx0030s0183, Sphfalx0030s0184, Sphfalx0031s0001,
Sphfalx0031s0008, Sphfalx0031s0020, Sphfalx0031s0021, Sphfalx0031s0038, Sphfalx0031s0039, Sphfalx0031s0040, Sphfalx0031s0045, Sphfalx0031s0048, Sphfalx0031s0049, Sphfalx0031s0054, Sphfalx0031s0058, Sphfalx0031s0061, Sphfalx0031s0062, Sphfalx0031s0065, Sphfalx0031s0071, Sphfalx0031s0093, Sphfalx0031s0097, Sphfalx0031s0103, Sphfalx0031s0106, Sphfalx0031s0107, Sphfalx0031s0110, Sphfalx0031s0113, Sphfalx0031s0114, Sphfalx0031s0115, Sphfalx0031s0116,
Sphfalx0031s0120, Sphfalx0031s0122, Sphfalx0031s0127, Sphfalx0031s0131, Sphfalx0031s0132, Sphfalx0031s0133, Sphfalx0031s0134, Sphfalx0031s0135, Sphfalx0031s0137, Sphfalx0031s0140, Sphfalx0031s0145, Sphfalx0031s0149, Sphfalx0031s0156, Sphfalx0031s0157, Sphfalx0031s0159, Sphfalx0031s0160, Sphfalx0031s0162, Sphfalx0031s0166, Sphfalx0032s0002, Sphfalx0032s0003, Sphfalx0032s0004, Sphfalx0032s0011, Sphfalx0032s0013, Sphfalx0032s0014, Sphfalx0032s0022,
Sphfalx0032s0030, Sphfalx0032s0032, Sphfalx0032s0039, Sphfalx0032s0047, Sphfalx0032s0050, Sphfalx0032s0052, Sphfalx0032s0058, Sphfalx0032s0061, Sphfalx0032s0064, Sphfalx0032s0065, Sphfalx0032s0074, Sphfalx0032s0097, Sphfalx0032s0098, Sphfalx0032s0099, Sphfalx0032s0102, Sphfalx0032s0103, Sphfalx0032s0104, Sphfalx0032s0107, Sphfalx0032s0108, Sphfalx0032s0118, Sphfalx0032s0121, Sphfalx0032s0129, Sphfalx0032s0134, Sphfalx0032s0137, Sphfalx0032s0141,
Sphfalx0032s0144, Sphfalx0032s0148, Sphfalx0032s0149, Sphfalx0032s0150, Sphfalx0032s0151, Sphfalx0032s0156, Sphfalx0032s0159, Sphfalx0032s0161, Sphfalx0032s0164, Sphfalx0032s0165, Sphfalx0032s0166, Sphfalx0032s0169, Sphfalx0032s0170, Sphfalx0032s0182, Sphfalx0032s0183, Sphfalx0032s0187, Sphfalx0032s0189, Sphfalx0032s0190, Sphfalx0032s0192, Sphfalx0033s0001, Sphfalx0033s0002, Sphfalx0033s0004, Sphfalx0033s0007, Sphfalx0033s0014, Sphfalx0033s0016,
Sphfalx0033s0017, Sphfalx0033s0018, Sphfalx0033s0021, Sphfalx0033s0022, Sphfalx0033s0023, Sphfalx0033s0024, Sphfalx0033s0025, Sphfalx0033s0027, Sphfalx0033s0032, Sphfalx0033s0035, Sphfalx0033s0037, Sphfalx0033s0039, Sphfalx0033s0042, Sphfalx0033s0047, Sphfalx0033s0050, Sphfalx0033s0053, Sphfalx0033s0054, Sphfalx0033s0066, Sphfalx0033s0068, Sphfalx0033s0074, Sphfalx0033s0079, Sphfalx0033s0084, Sphfalx0033s0088, Sphfalx0033s0109, Sphfalx0033s0110,
Sphfalx0033s0116, Sphfalx0033s0126, Sphfalx0033s0127, Sphfalx0033s0129, Sphfalx0033s0130, Sphfalx0033s0140, Sphfalx0033s0142, Sphfalx0033s0145, Sphfalx0033s0147, Sphfalx0033s0148, Sphfalx0033s0152, Sphfalx0033s0154, Sphfalx0033s0158, Sphfalx0033s0161, Sphfalx0033s0167, Sphfalx0033s0168, Sphfalx0033s0170, Sphfalx0033s0171, Sphfalx0033s0173, Sphfalx0033s0177, Sphfalx0033s0179, Sphfalx0033s0184, Sphfalx0033s0185, Sphfalx0033s0186, Sphfalx0034s0003,
Sphfalx0034s0008, Sphfalx0034s0009, Sphfalx0034s0013, Sphfalx0034s0015, Sphfalx0034s0016, Sphfalx0034s0018, Sphfalx0034s0021, Sphfalx0034s0025, Sphfalx0034s0028, Sphfalx0034s0033, Sphfalx0034s0036, Sphfalx0034s0037, Sphfalx0034s0039, Sphfalx0034s0043, Sphfalx0034s0044, Sphfalx0034s0051, Sphfalx0034s0055, Sphfalx0034s0058, Sphfalx0034s0059, Sphfalx0034s0062, Sphfalx0034s0065, Sphfalx0034s0069, Sphfalx0034s0072, Sphfalx0034s0075, Sphfalx0034s0077,
Sphfalx0034s0078, Sphfalx0034s0079, Sphfalx0034s0081, Sphfalx0034s0095, Sphfalx0034s0098, Sphfalx0034s0101, Sphfalx0034s0104, Sphfalx0034s0107, Sphfalx0034s0116, Sphfalx0034s0117, Sphfalx0034s0118, Sphfalx0034s0122, Sphfalx0034s0126, Sphfalx0034s0128, Sphfalx0034s0129, Sphfalx0034s0130, Sphfalx0034s0137, Sphfalx0034s0138, Sphfalx0034s0141, Sphfalx0034s0143, Sphfalx0034s0151, Sphfalx0034s0153, Sphfalx0034s0156, Sphfalx0034s0157, Sphfalx0034s0161,
Sphfalx0034s0169, Sphfalx0034s0170, Sphfalx0034s0171, Sphfalx0034s0172, Sphfalx0034s0173, Sphfalx0034s0177, Sphfalx0034s0185, Sphfalx0034s0193, Sphfalx0034s0194, Sphfalx0035s0010, Sphfalx0035s0011, Sphfalx0035s0015, Sphfalx0035s0020, Sphfalx0035s0025, Sphfalx0035s0028, Sphfalx0035s0030, Sphfalx0035s0031, Sphfalx0035s0034, Sphfalx0035s0036, Sphfalx0035s0039, Sphfalx0035s0040, Sphfalx0035s0041, Sphfalx0035s0042, Sphfalx0035s0045, Sphfalx0035s0047,
Sphfalx0035s0052, Sphfalx0035s0057, Sphfalx0035s0060, Sphfalx0035s0061, Sphfalx0035s0063, Sphfalx0035s0066, Sphfalx0035s0068, Sphfalx0035s0072, Sphfalx0035s0075, Sphfalx0035s0076, Sphfalx0035s0077, Sphfalx0035s0080, Sphfalx0035s0086, Sphfalx0035s0089, Sphfalx0035s0090, Sphfalx0035s0095, Sphfalx0035s0096, Sphfalx0035s0101, Sphfalx0035s0106, Sphfalx0035s0110, Sphfalx0035s0115, Sphfalx0035s0117, Sphfalx0035s0123, Sphfalx0035s0125, Sphfalx0035s0126,
Sphfalx0035s0127, Sphfalx0035s0128, Sphfalx0035s0133, Sphfalx0035s0135, Sphfalx0035s0137, Sphfalx0035s0138, Sphfalx0035s0140, Sphfalx0035s0142, Sphfalx0035s0144, Sphfalx0035s0156, Sphfalx0035s0158, Sphfalx0035s0161, Sphfalx0036s0005, Sphfalx0036s0010, Sphfalx0036s0011, Sphfalx0036s0014, Sphfalx0036s0015, Sphfalx0036s0017, Sphfalx0036s0020, Sphfalx0036s0021, Sphfalx0036s0023, Sphfalx0036s0030, Sphfalx0036s0034, Sphfalx0036s0042, Sphfalx0036s0046,
Sphfalx0036s0047, Sphfalx0036s0048, Sphfalx0036s0049, Sphfalx0036s0060, Sphfalx0036s0066, Sphfalx0036s0067, Sphfalx0036s0073, Sphfalx0036s0074, Sphfalx0036s0086, Sphfalx0036s0093, Sphfalx0036s0095, Sphfalx0036s0096, Sphfalx0036s0097, Sphfalx0036s0104, Sphfalx0036s0109, Sphfalx0036s0115, Sphfalx0036s0117, Sphfalx0036s0120, Sphfalx0036s0124, Sphfalx0036s0127, Sphfalx0036s0131, Sphfalx0036s0133, Sphfalx0036s0134, Sphfalx0036s0152, Sphfalx0036s0153,
Sphfalx0036s0158, Sphfalx0036s0159, Sphfalx0036s0165, Sphfalx0037s0006, Sphfalx0037s0007, Sphfalx0037s0010, Sphfalx0037s0011, Sphfalx0037s0016, Sphfalx0037s0017, Sphfalx0037s0018, Sphfalx0037s0019, Sphfalx0037s0020, Sphfalx0037s0023, Sphfalx0037s0026, Sphfalx0037s0028, Sphfalx0037s0031, Sphfalx0037s0032, Sphfalx0037s0037, Sphfalx0037s0041, Sphfalx0037s0044, Sphfalx0037s0049, Sphfalx0037s0050, Sphfalx0037s0053, Sphfalx0037s0055, Sphfalx0037s0064,
Sphfalx0037s0065, Sphfalx0037s0067, Sphfalx0037s0070, Sphfalx0037s0072, Sphfalx0037s0074, Sphfalx0037s0075, Sphfalx0037s0079, Sphfalx0037s0083, Sphfalx0037s0087, Sphfalx0037s0088, Sphfalx0037s0091, Sphfalx0037s0093, Sphfalx0037s0094, Sphfalx0037s0095, Sphfalx0037s0100, Sphfalx0037s0106, Sphfalx0037s0107, Sphfalx0037s0112, Sphfalx0037s0114, Sphfalx0037s0118, Sphfalx0037s0121, Sphfalx0037s0122, Sphfalx0037s0124, Sphfalx0037s0127, Sphfalx0037s0130,
Sphfalx0037s0133, Sphfalx0037s0140, Sphfalx0037s0142, Sphfalx0037s0143, Sphfalx0037s0146, Sphfalx0037s0147, Sphfalx0037s0148, Sphfalx0037s0154, Sphfalx0037s0158, Sphfalx0038s0009, Sphfalx0038s0010, Sphfalx0038s0011, Sphfalx0038s0012, Sphfalx0038s0016, Sphfalx0038s0020, Sphfalx0038s0027, Sphfalx0038s0028, Sphfalx0038s0030, Sphfalx0038s0033, Sphfalx0038s0036, Sphfalx0038s0037, Sphfalx0038s0039, Sphfalx0038s0042, Sphfalx0038s0050, Sphfalx0038s0052
